AGORA2 Stenotrophomonas maltophilia Ab55555: Butanoate metabolism
Organism: Stenotrophomonas maltophilia Ab55555
7 reactions and 14 genes.

reaction | equation | compartment | EC | gene rule | PMID
(S)-3-Hydroxybutanoyl-coa[c] 3-epimerase | (S)-3-hydroxybutanoyl-CoA(4-) ⇌ (R)-3-hydroxybutanoyl-CoA(4-) | cytosol | 5.1.2.3 | A1OC_RS05755 or A1OC_RS05755 | -
(R)-3-Hydroxybutanoate:NAD+ oxidoreductase | (R)-3-hydroxybutyrate + Nicotinamide adenine dinucleotide ⇌ Acetoacetate + proton + Nicotinamide adenine dinucleotide - reduced | cytosol | 1.1.1.30 | A1OC_RS12015 or WP_005409323.1 | -
glutaryl-CoA dehydrogenase | Flavin adenine dinucleotide oxidized + glutaryl-CoA(5-) + proton → crotonoyl-CoA(4-) + Carbon dioxide + Flavin adenine dinucleotide reduced | cytosol | 1.3.8.6 | A1OC_RS21000 | -
acyl-CoA dehydrogenase (butanoyl-CoA) | crotonoyl-CoA(4-) + proton + Nicotinamide adenine dinucleotide - reduced ⇌ Butanoyl-CoA + Nicotinamide adenine dinucleotide | cytosol | 1.3.8.1 | A1OC_RS07560 or A1OC_RS08830 or A1OC_RS05340 | -
acyl-CoA dehydrogenase (butanoyl-CoA) | Butanoyl-CoA + Flavin adenine dinucleotide oxidized → crotonoyl-CoA(4-) + Flavin adenine dinucleotide reduced | cytosol | - | K7574_RS01185 [WP_005407660.1] or A1OC_RS20810 | -
Hydroxymethylglutaryl-CoA lyase | Hydroxymethylglutaryl-CoA → Acetoacetate + Acetyl-CoA | cytosol | 4.1.3.4 | A1OC_RS11340 or WP_005409470.1 | -
succinate-semialdehyde dehydrogenase (NAD), reversible | Water + Nicotinamide adenine dinucleotide + Succinic semialdehyde ⇌ 2 proton + Nicotinamide adenine dinucleotide - reduced + Succinate | cytosol | 1.2.1.16, 1.2.1.24 | (A1OC_RS11225 or A1OC_RS14850) or WP_005407683.1 | -

Genes: A1OC_RS05755, A1OC_RS07560, A1OC_RS08830, A1OC_RS05340, K7574_RS01185, A1OC_RS20810, A1OC_RS12015, WP_005409323.1, A1OC_RS21000, A1OC_RS11340, WP_005409470.1, A1OC_RS11225, A1OC_RS14850, WP_005407683.1